Protein modification > lipidation > protein S-acylation > group-C protein S-acyltransferase activities > protein S-acyltransferase *(PAT19-21)
Solanum tuberosum, MapMan bin assignment (Mercator4 v7, UniTato)

Identifier: 18.3.4.3.2
Parent bin: Protein modification > lipidation > protein S-acylation > group-C protein S-acyltransferase activities

Genes assigned to this bin (2):
- Soltu.DM.04G037870
- Soltu.DM.05G016570
